Organism: Maridesulfovibrio gilichinskyi. Proteins placed by automatic annotation (unreviewed entries).

Sub-pathway: chorismate from D-erythrose 4-phosphate and phosphoenolpyruvate
Step 2 of 7: 3-dehydroquinate synthase (EC 4.2.3.4). Genes: aroB (SAMN06295933_1951, A0A1X7DIH6)
  7-phospho-2-dehydro-3-deoxy-D-arabino-heptonate = 3-dehydroquinate + phosphate [RHEA:21968]
Step 3 of 7: 3-dehydroquinate dehydratase (EC 4.2.1.10). Genes: aroQ (SAMN06295933_0732, A0A1X7CEJ0)
  3-dehydroquinate = 3-dehydroshikimate + H2O [RHEA:21096]
Step 4 of 7: shikimate dehydrogenase (NADP(+)) (EC 1.1.1.25). Genes: aroE (SAMN06295933_2414, A0A1X7E053)
  shikimate + NADP(+) = 3-dehydroshikimate + NADPH + H(+) [RHEA:17737]
Step 5 of 7: shikimate kinase (EC 2.7.1.71). Genes: aroK (SAMN06295933_1044, A0A1X7CPI6), aroK (SAMN06295933_2258, A0A1X7DSK7)
  shikimate + ATP = 3-phosphoshikimate + ADP + H(+) [RHEA:13121]
Step 6 of 7: 3-phosphoshikimate 1-carboxyvinyltransferase (EC 2.5.1.19). Genes: aroA (SAMN06295933_2071, A0A1X7DM65)
  3-phosphoshikimate + phosphoenolpyruvate = 5-O-(1-carboxyvinyl)-3-phosphoshikimate + phosphate [RHEA:21256]
Step 7 of 7: chorismate synthase (EC 4.2.3.5). Genes: aroC (SAMN06295933_2259, A0A1X7DS71)
  5-O-(1-carboxyvinyl)-3-phosphoshikimate = chorismate + phosphate [RHEA:21020]

Pathway: chorismate biosynthesis (metabolic intermediate biosynthesis) in Maridesulfovibrio gilichinskyi.
